# Cysteine and methionine metabolism - Pedobacter endophyticus
KEGG pathway pex00270
Organism: Pedobacter endophyticus (Prokaryotes > Bacteria > Bacteroidota > Pedobacter)
Genes are placed on KEGG's reference pathway by orthology. The organism may not use every step.
Class: Metabolism > Amino acid metabolism

[Methionine degradation (module M00035, complete in this genome)]
(1) L-Methionine => S-Adenosyl-L-methionine. Orthophosphate + Diphosphate + S-Adenosyl-L-methionine <=> ATP + L-Methionine + H2O (R00177, EC 2.5.1.6). Catalysed by S-adenosylmethionine synthetase: IZT61_13845.
(2) S-Adenosyl-L-methionine => S-Adenosyl-L-homocysteine. S-Adenosyl-L-methionine + DNA cytosine <=> S-Adenosyl-L-homocysteine + 5-Methylcytosine in DNA (R04858, EC 2.1.1.37). Catalysed by DNA (cytosine-5)-methyltransferase 1: dcm (IZT61_12145).
(3) S-Adenosyl-L-homocysteine => L-Homocysteine. S-Adenosyl-L-homocysteine + H2O <=> Adenosine + L-Homocysteine (R00192, EC 3.13.2.1). Catalysed by adenosylhomocysteinase: IZT61_09595.
(4) L-Serine + L-Homocysteine => L-Cystathionine. L-Serine + L-Homocysteine <=> L-Cystathionine + H2O (R01290, EC 4.2.1.22). Catalysed by cystathionine beta-synthase: IZT61_20630.

[Methionine biosynthesis, aspartate => homoserine => methionine (module M00017, partly present)]
(1) L-Aspartate => 4-Phospho-L-aspartate. ATP + L-Aspartate <=> ADP + 4-Phospho-L-aspartate (R00480, EC 2.7.2.4). Catalysed by aspartate kinase: IZT61_01540, IZT61_03940; bifunctional aspartokinase / homoserine dehydrogenase 1: thrA (IZT61_10440).
(2) 4-Phospho-L-aspartate => L-Aspartate 4-semialdehyde. L-Aspartate 4-semialdehyde + Orthophosphate + NADP+ <=> 4-Phospho-L-aspartate + NADPH + H+ (R02291, EC 1.2.1.11). Catalysed by aspartate-semialdehyde dehydrogenase: IZT61_18755.
(3) L-Aspartate 4-semialdehyde <=> L-Homoserine. L-Homoserine + NAD+ <=> L-Aspartate 4-semialdehyde + NADH + H+ (R01773, EC 1.1.1.3). Catalysed by homoserine dehydrogenase: IZT61_00715; bifunctional aspartokinase / homoserine dehydrogenase 1: thrA. Alternatively: L-Homoserine + NADP+ <=> L-Aspartate 4-semialdehyde + NADPH + H+ (R01775, EC 1.1.1.3). Catalysed by homoserine dehydrogenase: IZT61_00715; bifunctional aspartokinase / homoserine dehydrogenase 1: thrA.
(4) L-Homoserine <=> O-Succinyl-L-homoserine. Succinyl-CoA + L-Homoserine <=> CoA + O-Succinyl-L-homoserine (R01777, EC 2.3.1.46). Catalysed by homoserine O-acetyltransferase/O-succinyltransferase: metX (IZT61_00720).
(5) O-Succinyl-L-homoserine => L-Cystathionine. O-Succinyl-L-homoserine + L-Cysteine <=> L-Cystathionine + Succinate (R03260, EC 2.5.1.48). Catalysed by cystathionine gamma-synthase: IZT61_01855.
(6) From the product of step 3: L-Homoserine => O-Phospho-L-homoserine. ATP + L-Homoserine <=> ADP + O-Phospho-L-homoserine (R01771, EC 2.7.1.39). Catalysed by homoserine kinase: IZT61_10445.
(7) O-Phospho-L-homoserine => L-Cystathionine. Reaction R13363. No gene is listed for this step.
(8) L-Cystathionine => L-Homocysteine. Reaction R01286. No gene is listed for this step.
(9) L-Homocysteine => L-Methionine. 5-Methyltetrahydrofolate + L-Homocysteine <=> Tetrahydrofolate + L-Methionine (R00946, EC 2.1.1.13). Catalysed by 5-methyltetrahydrofolate--homocysteine methyltransferase: metH (IZT61_10470). Alternatively: 5-Methyltetrahydropteroyltri-L-glutamate + L-Homocysteine <=> Tetrahydropteroyltri-L-glutamate + L-Methionine (R04405, EC 2.1.1.14). Catalysed by 5-methyltetrahydropteroyltriglutamate--homocysteine methyltransferase: metE (IZT61_13265).

[Further reactions]
  L-Cystathionine <=> L-Cysteine. L-Cystathionine + H2O <=> L-Cysteine + Ammonia + 2-Oxobutanoate (R01001, EC 4.4.1.1). Catalysed by cystathionine gamma-lyase: IZT61_02385.
  L-Serine <=> O-Acetyl-L-serine. L-Serine + Acetyl-CoA <=> O-Acetyl-L-serine + CoA (R00586, EC 2.3.1.30). Catalysed by serine O-acetyltransferase: IZT61_17615, IZT61_01175.
  Methanethiol => L-Methionine. O-Acetyl-L-homoserine + Methanethiol <=> L-Methionine + Acetate (R00651, EC 2.5.1.49). Catalysed by O-acetylhomoserine (thiol)-lyase: IZT61_00725.
  L-Homoserine => O-Acetyl-L-homoserine. Acetyl-CoA + L-Homoserine <=> CoA + O-Acetyl-L-homoserine (R01776, EC 2.3.1.31). Catalysed by homoserine O-acetyltransferase/O-succinyltransferase: metX.
  O-Acetyl-L-homoserine => L-Homocysteine. O-Acetyl-L-homoserine + Hydrogen sulfide <=> L-Homocysteine + Acetate (R01287, EC 2.5.1.49). Catalysed by O-acetylhomoserine (thiol)-lyase: IZT61_00725.
  O-Acetyl-L-homoserine => L-Homocysteine. O-Acetyl-L-homoserine + Thiosulfate + Thioredoxin + H+ <=> L-Homocysteine + Sulfite + Thioredoxin disulfide + Acetate (R02026). Catalysed by cystathionine gamma-synthase: IZT61_01855; O-acetylhomoserine (thiol)-lyase: IZT61_00725.
  O-Acetyl-L-homoserine => L-Cystathionine. O-Acetyl-L-homoserine + L-Cysteine <=> L-Cystathionine + Acetate (R03217, EC 2.5.1.48). Catalysed by cystathionine gamma-synthase: IZT61_01855.
  O-Succinyl-L-homoserine => 2-Oxobutanoate. O-Succinyl-L-homoserine + H2O <=> 2-Oxobutanoate + Succinate + Ammonia (R00999, EC 2.5.1.48). Catalysed by cystathionine gamma-synthase: IZT61_01855.
  2-Oxobutanoate <=> (S)-2-Aminobutanoate. (S)-2-Aminobutanoate + 2-Oxoglutarate <=> 2-Oxobutanoate + L-Glutamate (R10991, EC 2.6.1.42). Catalysed by branched-chain amino acid aminotransferase: IZT61_14570, IZT61_21830, ilvE (IZT61_07955).
  O-Succinyl-L-homoserine => L-Homocysteine. O-Succinyl-L-homoserine + Hydrogen sulfide <=> L-Homocysteine + Succinate (R01288, EC 2.5.1.48, 2.5.1.-). Catalysed by cystathionine gamma-synthase: IZT61_01855; O-succinylhomoserine sulfhydrylase: IZT61_20485.
  L-Cysteine <=> Pyruvate. L-Cysteine + H2O <=> Hydrogen sulfide + Pyruvate + Ammonia (R00782, EC 4.4.1.1). Catalysed by cystathionine gamma-lyase: IZT61_02385.
  3-Sulfino-L-alanine => 3-Sulfinylpyruvate. 3-Sulfino-L-alanine + 2-Oxoglutarate <=> 3-Sulfinylpyruvate + L-Glutamate (R02619, EC 2.6.1.1). Catalysed by aspartate aminotransferase: IZT61_05555, IZT61_05910, IZT61_10885.
  Mercaptopyruvate => Pyruvate. Mercaptopyruvate + Thioredoxin <=> Hydrogen sulfide + Pyruvate + Thioredoxin disulfide (R03105, EC 2.8.1.2). Catalysed by thiosulfate/3-mercaptopyruvate sulfurtransferase: IZT61_11175.
  L-Cysteine <=> Mercaptopyruvate. L-Cysteine + 2-Oxoglutarate <=> Mercaptopyruvate + Glutamate (R00896, EC 2.6.1.1). Catalysed by aspartate aminotransferase: IZT61_05555, IZT61_05910, IZT61_10885.
  L-Cysteate <=> 3-Sulfopyruvate. L-Cysteate + 2-Oxoglutarate <=> 3-Sulfopyruvate + L-Glutamate (R02433, EC 2.6.1.1). Catalysed by aspartate aminotransferase: IZT61_05555, IZT61_05910, IZT61_10885.
  L-Cystine => Thiocysteine. L-Cystine + H2O <=> Pyruvate + Ammonia + Thiocysteine (R02408, EC 4.4.1.1). Catalysed by cystathionine gamma-lyase: IZT61_02385.
  L-Serine => Dehydroalanine. L-Serine <=> Dehydroalanine + H2O (R00590, EC 4.3.1.17). Catalysed by L-serine dehydratase: IZT61_12640.
  O-Phospho-L-serine <=> 3-Phosphonooxypyruvate. O-Phospho-L-serine + 2-Oxoglutarate <=> 3-Phosphonooxypyruvate + L-Glutamate (R04173, EC 2.6.1.52). Catalysed by phosphoserine aminotransferase: serC (IZT61_00885).
  3-Phosphonooxypyruvate <=> 3-Phospho-D-glycerate. 3-Phospho-D-glycerate + NAD+ <=> 3-Phosphonooxypyruvate + NADH + H+ (R01513, EC 1.1.1.95). Catalysed by D-3-phosphoglycerate dehydrogenase / 2-oxoglutarate reductase: IZT61_14555, IZT61_15460, IZT61_00890.
  O-Acetyl-L-serine => S-Sulfo-L-cysteine. O-Acetyl-L-serine + Thiosulfate <=> S-Sulfo-L-cysteine + Acetate (R03132, EC 2.5.1.144). Catalysed by S-sulfo-L-cysteine synthase (O-acetyl-L-serine-dependent): cysM (IZT61_17610).
  L-Methionine S-oxide => L-Methionine. L-Methionine + Thioredoxin disulfide + H2O <=> L-Methionine S-oxide + Thioredoxin (R02025, EC 1.8.4.14). Catalysed by L-methionine (R)-S-oxide reductase: IZT61_01305.
  (2R)-3-Sulfolactate <=> 3-Sulfopyruvate. (2R)-3-Sulfolactate + NAD+ <=> 3-Sulfopyruvate + NADH + H+ (R07136, EC 1.1.1.37). Catalysed by malate dehydrogenase: mdh (IZT61_07165).

[Modules complete in this genome]
  Methionine degradation (M00035)
  Cysteine biosynthesis, homocysteine + serine => cysteine (M00338)
